Organism: Asparagus officinalis
Source: MapMan bin assignment (PLAZA 5.0)

Genes assigned to this bin (2):
- evm.TU.AsparagusV1_05.1710.V1.1
- evm.TU.AsparagusV1_10.1568.V1.1

MapMan bin: Chromatin organisation > post-translational histone modification > histone acetylation > NuA4 histone acetyltransferase complex > Piccolo module > methylation reader component ING1
Identifier: 12.3.1.1.1.4
Parent bin: Chromatin organisation > post-translational histone modification > histone acetylation > NuA4 histone acetyltransferase complex > Piccolo module
